(R)-pantothenate biosynthesis in Algoriphagus kandeliae

Class: Cofactor biosynthesis. Proteins placed by automatic annotation (unreviewed entries).

Sub-pathway: (R)-pantoate from 3-methyl-2-oxobutanoate
Step 1 of 2: 3-methyl-2-oxobutanoate hydroxymethyltransferase (EC 2.1.2.11). Genes: panB (E4S40_08265, A0A4Y9QVE1)
  (6R)-5,10-methylene-5,6,7,8-tetrahydrofolate + 3-methyl-2-oxobutanoate + H2O = 2-dehydropantoate + (6S)-5,6,7,8-tetrahydrofolate [RHEA:11824]

Sub-pathway: beta-alanine from L-aspartate
Step 1 of 1: aspartate 1-decarboxylase (EC 4.1.1.11). Genes: panD (E4S40_06655, A0A4Y9QTS6)
  L-aspartate + H(+) = beta-alanine + CO2 [RHEA:19497]

Sub-pathway: (R)-pantothenate from (R)-pantoate and beta-alanine
Step 1 of 1: pantoate--beta-alanine ligase (AMP-forming) (EC 6.3.2.1). Genes: panC (E4S40_06660, A0A4Y9QWI3)
  (R)-pantoate + beta-alanine + ATP = (R)-pantothenate + AMP + diphosphate + H(+) [RHEA:10912]
